# Phagosome - Drosophila erecta
KEGG pathway der04145
Organism: Drosophila erecta (Eukaryotes > Animals > Insects > Diptera)
Projected from a reference pathway through KEGG orthologs, so not all of it need apply to this organism.
Class: Cellular Processes > Transport and catabolism

Interactions and regulation (reference wiring, genes placed by orthology)
  Key: -> activation, -| inhibition, => induced expression, =| repressed expression, --- binding, -+- dissociation, ..> indirect effect, -/- lost interaction, ... state change.
  Rab5 --- Pi3K59F
  the complex of Dhc64C group (Dhc64C, btv, Dlic, 6550363 [DYNC1I]) + Rab7 --- the complex of alphaTub84B group (alphaTub84B, alphaTub84D, alphaTub85E, alphaTub67C, 6552002 [TUBA]) + betaTub65B group (betaTub65B, betaTub56D, betaTub60D, betaTub85D, betaTub97EF)
  alphaTub84B group --- betaTub65B group

Genes
  Syx7 (6543542): syntaxin-7 [K08488]
  6551195: actin-5C [K05692]
  6542573: actin-42A [K05692]
  Syx18 (6554714): syntaxin-18 [K08492]
  Sec22 (6555643): vesicle-trafficking protein SEC22b [K08517]
  Rab5 (6541139): ras-related protein Rab-5B [K07888, K07889]
  Pi3K59F (6547886): phosphatidylinositol 3-kinase catalytic subunit type 3 [K00914; EC 2.7.1.137]
  Hrs (6543096): hepatocyte growth factor-regulated tyrosine kinase substrate [K12182]
  Vha68-1 (6542152): V-type proton ATPase catalytic subunit A [K02145; EC 7.1.2.2]
  Vha68-3 (6542277): V-type proton ATPase catalytic subunit A [K02145; EC 7.1.2.2]
  Vha68-2 (6541190): V-type proton ATPase catalytic subunit A [K02145; EC 7.1.2.2]
  Vha55 (6553682): V-type proton ATPase subunit B [K02147]
  Vha44 (6548683): V-type proton ATPase subunit C isoform X1 [K02148]
  Vha36-1 (6548813): V-type proton ATPase subunit D 1 [K02149]
  Vha36-2 (6546853): probable V-type proton ATPase subunit D 2 [K02149]
  Vha36-3 (6555757): probable V-type proton ATPase subunit D 2 isoform X2 [K02149]
  Vha26 (6552726): V-type proton ATPase subunit E [K02150]
  6550183: V-type proton ATPase subunit F [K02151]
  Vha14-1 (6547126): V-type proton ATPase subunit F 1 [K02151]
  Vha14-2 (6552804): V-type proton ATPase subunit F [K02151]
  Vha13 (6554076): V-type proton ATPase subunit G [K02152]
  VhaM9.7-b (6543886): V-type proton ATPase subunit e [K02153]
  VhaM9.7-a (6543755): V-type proton ATPase subunit e 2 [K02153]
  VhaM9.7-c (6543711): V-type proton ATPase subunit e [K02153]
  VhaM9.7-d (6552467): V-type proton ATPase subunit e 1 [K02153]
  Vha100-5 (6541159): V-type proton ATPase 116 kDa subunit a [K02154]
  Vha100-3 (6547239): V-type proton ATPase 116 kDa subunit a [K02154]
  Vha100-1 (6555007): V-type proton ATPase 116 kDa subunit a isoform X4 [K02154]
  Vha100-4 (6551848): V-type proton ATPase 116 kDa subunit a [K02154]
  Vha100-2 (113563760): V-type proton ATPase 116 kDa subunit a [K02154]
  VhaAC39-1 (6550881): V-type proton ATPase subunit d 1 [K02146]
  VhaAC39-2 (6554615): probable V-type proton ATPase subunit d 2 [K02146]
  VhaSFD (6547232): V-type proton ATPase subunit H isoform X1 [K02144]
  Vha16-3 (6544587): V-type proton ATPase 16 kDa proteolipid subunit isoform X1 [K02155]
  Vha16-2 (6544588): V-type proton ATPase 16 kDa proteolipid subunit [K02155]
  Vha16-5 (6542500): V-type proton ATPase 16 kDa proteolipid subunit [K02155]
  Vha16-1 (6543073): V-type proton ATPase 16 kDa proteolipid subunit [K02155]
  Vha16-4 (6547958): V-type proton ATPase 16 kDa proteolipid subunit [K02155]
  VhaPPA1-2 (6552883): V-type proton ATPase 21 kDa proteolipid subunit [K03661]
  VhaPPA1-1 (6552885): V-type proton ATPase 21 kDa proteolipid subunit [K03661]
  VhaAC45 (6540620): V-type proton ATPase subunit S1 [K03662]
  Rab7 (6555071): ras-related protein Rab-7a [K07897; EC 3.6.5.2]
  Dhc64C (6543735): dynein heavy chain, cytoplasmic isoform X2 [K10413]
  btv (6549278): cytoplasmic dynein 2 heavy chain 1 [K10414]
  6550363: cytoplasmic dynein 1 intermediate chain isoform X8 [K10415]
  Dlic (6551695): cytoplasmic dynein 1 light intermediate chain 1 [K10416]
  alphaTub84B (6553054): tubulin alpha-1 chain [K07374]
  6552002: tubulin alpha chain [K07374]
  alphaTub84D (6553281): tubulin alpha-3 chain [K07374]
  alphaTub85E (6552316): tubulin alpha-2 chain [K07374]
  alphaTub67C (6543975): tubulin alpha-4 chain [K07374]
  betaTub65B (6545437): probable tubulin beta chain CG32396 [K07375]
  betaTub56D (6547656): tubulin beta-1 chain [K07375]
  betaTub60D (6548296): tubulin beta-3 chain isoform X1 [K07375]
  betaTub85D (6552303): tubulin beta-2 chain [K07375]
  betaTub97EF (6554318): tubulin beta chain [K07375]
  Lamp1 (6548733): lysosome-associated membrane glycoprotein 1 [K06528]
  fab1 (6546666): putative 1-phosphatidylinositol 3-phosphate 5-kinase [K00921; EC 2.7.1.150]
  Nos (6542987): nitric oxide synthase [K13240; EC 1.14.13.39]
  6549422: cathepsin L [K01365; EC 3.4.22.15]
  6549161: cathepsin L1 [K01365; EC 3.4.22.15]
  6552704: cathepsin L1 [K01365; EC 3.4.22.15]
  6542940: cathepsin L1 [K01365; EC 3.4.22.15]
  6548090: cathepsin L1 [K01365; EC 3.4.22.15]
  Sec61alpha (6540948): protein transport protein Sec61 subunit alpha [K10956]
  Sec61beta (6549391): protein transport protein Sec61 subunit beta [K09481]
  6547525: uncharacterized protein LOC6547525 [K07342]
  6546892: protein transport protein Sec61 gamma-1 subunit [K07342]
  Sec61gamma (6550418): protein transport protein Sec61 gamma-2 subunit [K07342]
  6552126: calreticulin [K08057]
  Cnx99A (6554774): calnexin [K08054]
  mys (6551734): integrin beta-PS [K05719]
  Tsp (6543052): uncharacterized protein LOC6543052 isoform X2 [K04659]
  ninaD (6549191): protein croquemort [K13885]
  Rac1 (6545580): ras-related protein Rac1 [K04392]
  Rac2 (6544305): ras-related protein Rac2 [K04392]
  RhoL (6551869): ras-like GTP-binding protein RhoL [K04392]
  Mtl (6554510): ras-related C3 botulinum toxin substrate 1 [K04392]
